# Arginine biosynthesis - Desulfotomaculum nigrificans
KEGG pathway dca00220
Organism: Desulfotomaculum nigrificans (Prokaryotes > Bacteria > Clostridia > Desulfotomaculum)
Projected from a reference pathway through KEGG orthologs, so not all of it need apply to this organism.
Only part of this genome's gene assignments is listed here.
Class: Metabolism > Amino acid metabolism

Ornithine biosynthesis, glutamate => ornithine (module M00028, complete in this genome)
1) L-Glutamate => N-Acetyl-L-glutamate. Acetyl-CoA + L-Glutamate <=> CoA + N-Acetyl-L-glutamate (R00259, EC 2.3.1.1). Catalysed by amino-acid N-acetyltransferase: Desca_0452; glutamate N-acetyltransferase / amino-acid N-acetyltransferase: Desca_0256.
2) N-Acetyl-L-glutamate => N-Acetyl-L-glutamate 5-phosphate. ATP + N-Acetyl-L-glutamate <=> ADP + N-Acetyl-L-glutamate 5-phosphate (R02649, EC 2.7.2.8). Catalysed by acetylglutamate kinase: Desca_0257.
3) N-Acetyl-L-glutamate 5-phosphate => N-Acetyl-L-glutamate 5-semialdehyde. N-Acetyl-L-glutamate 5-semialdehyde + Orthophosphate + NADP+ <=> N-Acetyl-L-glutamate 5-phosphate + NADPH + H+ (R03443, EC 1.2.1.38). Catalysed by N-acetyl-gamma-glutamyl-phosphate reductase: Desca_0255.
4) N-Acetyl-L-glutamate 5-semialdehyde => N-Acetylornithine. N-Acetylornithine + 2-Oxoglutarate <=> N-Acetyl-L-glutamate 5-semialdehyde + L-Glutamate (R02283, EC 2.6.1.11). Catalysed by acetylornithine/N-succinyldiaminopimelate aminotransferase: Desca_0258.
5) N-Acetylornithine <=> L-Ornithine. N-Acetylornithine + L-Glutamate <=> L-Ornithine + N-Acetyl-L-glutamate (R02282, EC 2.3.1.35). Catalysed by glutamate N-acetyltransferase / amino-acid N-acetyltransferase: Desca_0256.

Arginine biosynthesis, ornithine => arginine (module M00844, complete in this genome)
1) Carbamoyl phosphate + L-Ornithine => L-Citrulline. Carbamoyl phosphate + L-Ornithine <=> Orthophosphate + L-Citrulline (R01398, EC 2.1.3.3). Catalysed by ornithine carbamoyltransferase: Desca_0260.
2) L-Citrulline + L-Aspartate => N-(L-Arginino)succinate. ATP + L-Citrulline + L-Aspartate <=> AMP + Diphosphate + N-(L-Arginino)succinate (R01954, EC 6.3.4.5). Catalysed by argininosuccinate synthase: Desca_0261.
3) N-(L-Arginino)succinate => L-Arginine + Fumarate. N-(L-Arginino)succinate <=> Fumarate + L-Arginine (R01086, EC 4.3.2.1). Catalysed by argininosuccinate lyase: Desca_0262.

Ornithine-ammonia cycle (module M00978, partly present)
1) Ammonia => L-Glutamine. ATP + L-Glutamate + Ammonia <=> ADP + Orthophosphate + L-Glutamine (R00253, EC 6.3.1.2). Catalysed by glutamine synthetase: Desca_0515, Desca_0518, Desca_0519, Desca_1372.
2) L-Glutamine => Carbamoyl phosphate. 2 ATP + L-Glutamine + HCO3- + H2O <=> 2 ADP + Orthophosphate + L-Glutamate + Carbamoyl phosphate (R00575, EC 6.3.5.5). Catalysed by carbamoyl-phosphate synthase large subunit: Desca_0259, Desca_1264; carbamoyl-phosphate synthase small subunit: Desca_1263.
3) Carbamoyl phosphate => L-Citrulline. Reaction R01398 (Desca_0260), as in step 1 of module M00844.
4) L-Citrulline => N-(L-Arginino)succinate. Reaction R01954 (Desca_0261), as in step 2 of module M00844.
5) N-(L-Arginino)succinate => L-Arginine. Reaction R01086 (Desca_0262), as in step 3 of module M00844.
6) L-Arginine => CO2 + Ammonia. Reaction R13308.

Further reactions
* L-Glutamine => Ammonia. L-Glutamine + H2O <=> L-Glutamate + Ammonia (R00256, EC 3.5.1.2, 6.3.5.5). Catalysed by carbamoyl-phosphate synthase large subunit: Desca_0259, Desca_1264; carbamoyl-phosphate synthase small subunit: Desca_1263; phosphoribosylformylglycinamidine synthase subunit PurQ / glutaminase: Desca_1758.
* Urea => Ammonia + HCO3-. Urea + 2 H2O <=> HCO3- + 2 Ammonia (R13420, EC 3.5.1.5). Catalysed by urease subunit alpha: Desca_0745; urease subunit beta: Desca_0744; urease subunit gamma: Desca_0743.
* 2-Oxoglutarate => L-Glutamate. L-Aspartate + 2-Oxoglutarate <=> Oxaloacetate + L-Glutamate (R00355, EC 2.6.1.1). Catalysed by aspartate aminotransferase: Desca_1276; aspartate aminotransferase: Desca_2020.

Modules complete in this genome
* Ornithine biosynthesis, glutamate => ornithine (M00028)
* Arginine biosynthesis, ornithine => arginine (M00844)
